One subsystem of EMBL GEMs Mycobacterium intracellulare ATCC 13950, a genome-scale metabolic model of Mycobacterium intracellulare ATCC 13950: 7 reactions and 9 genes.
The model file names no subsystems; reactions are grouped by the subsystem or pathway that their identifiers have in BiGG, VMH, KEGG or MetaCyc, so a group may be only a fragment of its pathway.

- L-Alanine ⇌ D-Alanine in the cytosol. Alanine racemase (EC 5.1.1.1), encoded by alr.
- D-Alanine + FAD + H2O → FADH2 + Ammonium + Pyruvate in the cytosol. D-Amino acid dehydrogenase (EC 1.4.99.1), encoded by OCU_RS34650.
- 2-Oxoglutarate + L-Alanine ⇌ L-Glutamate + Pyruvate in the cytosol. L-alanine transaminase (EC 2.6.1.2), encoded by dapC.
- 2-Oxoglutarate + L-Aspartate ⇌ L-Glutamate + Oxaloacetate in the cytosol. Aspartate transaminase (EC 2.6.1.1), encoded by OCU_RS27495 or OCU_RS47795.
- L-Asparagine + H2O → L-Aspartate + Ammonium in the cytosol. L-asparaginase (EC 3.5.1.38), encoded by WP_014380387.1.
- L-Aspartate + ATP + L-Glutamine + H2O → AMP + L-Asparagine + L-Glutamate + H+ + Diphosphate in the cytosol. Asparagine synthase (glutamine-hydrolysing) (EC 6.3.5.4), encoded by asnB or OCU_RS38965.
- L-Aspartate + H2O + O2 → Hydrogen peroxide + Ammonium + Oxaloacetate in the cytosol. L-aspartate oxidase (EC 1.4.3.2), encoded by OCU_RS39670.

Subsystem: Alanine and Aspartate Metabolism